MapMan bin: Cellular respiration > tricarboxylic acid cycle > succinate dehydrogenase complex > components > iron-sulphur component SDH2
Species: Micromonas commoda
Database: MapMan bin assignment (PLAZA 5.0)
Identifier: 2.3.6.1.2
Parent bin: Cellular respiration > tricarboxylic acid cycle > succinate dehydrogenase complex > components

Genes assigned to this bin (1):
- MCO06G039
